Organism: Sesamum indicum. Proteins placed by automatic annotation (unreviewed entries).

Member: zeaxanthin epoxidase (EC 1.14.15.21). Genes: LOC105161901 (A0A8M8V212), LOC105177618 (A0A8M8V794)
  all-trans-zeaxanthin + 4 reduced [2Fe-2S]-[ferredoxin] + 2 O2 + 4 H(+) = all-trans-violaxanthin + 4 oxidized [2Fe-2S]-[ferredoxin] + 2 H2O [RHEA:32443]

Pathway: abscisate biosynthesis (plant hormone biosynthesis) in Sesamum indicum.
